Biotin metabolism - Trachemys scripta elegans (red-eared slider)
KEGG pathway tst00780
Organism: Trachemys scripta elegans (red-eared slider) (Eukaryotes > Animals > Reptiles > Testudines)
Projected from a reference pathway through KEGG orthologs, so not all of it need apply to this organism.
Class: Metabolism > Metabolism of cofactors and vitamins

Biotin (vitamin H or vitamin B7) is the essential cofactor of biotin-dependent carboxylases, such as pyruvate carboxylase and acetyl-CoA carboxylase. Mammals cannot synthesize biotin, while in bacteria, fungi, and plants it is synthesized from pimelate thioester through different pathways. In E. coli and many organisms, pimelate thioester is derived from malonyl-ACP. The pathway starts with the methylation to malonyl-ACP methyl ester, followed by the fatty acid chain elongation cycle to form pimeloyl-ACP methyl ester, which is then demethylated to form pimeloyl-ACP. Pimeloyl-ACP is converted to biotin through the final four steps in the biotin bicyclic ring assembly, which are conserved among biotin-producing organisms. In B. subtilis, biotin is derived from pimeloyl-ACP formed by oxidative cleavage of long-chain acyl-ACPs. Some bacteria synthesize biotin from pimeloyl-CoA derived from pimelate. Biotin is covalently attached to biotin-dependent carboxylase by biotin protein ligase, also known as holocarboxylase synthase in mammals, to form an active holocarboxylase. After degradation of the biotinylated carboxylase into biocytin, it is further degraded by biotinidase to release free biotin, which is recycled in holocarboxylase synthesis. Biotin is catabolized by beta-oxidation of the valeric acid side chain or oxidation of sulfur in the heterocyclic ring.

## Reactions
  Malonyl-[acp] methyl ester => 3-Ketoglutaryl-[acp] methyl ester. Malonyl-[acp] methyl ester + Malonyl-[acyl-carrier protein] <=> 3-Ketoglutaryl-[acp] methyl ester + CO2 + Acyl-carrier protein (R10115, EC 2.3.1.179). Catalysed by 3-oxoacyl-[acyl-carrier-protein] synthase II: OXSM (117872397).
  Glutaryl-[acp] methyl ester => 3-Ketopimeloyl-[acp] methyl ester. Glutaryl-[acp] methyl ester + Malonyl-[acyl-carrier protein] <=> 3-Ketopimeloyl-[acp] methyl ester + CO2 + Acyl-carrier protein (R10119, EC 2.3.1.179). Catalysed by 3-oxoacyl-[acyl-carrier-protein] synthase II: OXSM.
  Biotin => Biotinyl-5'-AMP. ATP + Biotin <=> Diphosphate + Biotinyl-5'-AMP (R01074, EC 6.3.4.10, 6.3.4.11, 6.3.4.15, 6.3.4.9). Catalysed by biotin---protein ligase: 117888291.
  Biotinyl-5'-AMP => Holo-[carboxylase]. Biotinyl-5'-AMP + Apo-[carboxylase] <=> AMP + Holo-[carboxylase] (R05145, EC 6.3.4.10, 6.3.4.11, 6.3.4.15, 6.3.4.9). Catalysed by biotin---protein ligase: 117888291.
  Biocytin => L-Lysine + Biotin. Biocytin + H2O <=> Biotin + L-Lysine (R01077, EC 3.5.1.12). Catalysed by biotinidase: BTD (117872360).
